# Cell cycle organisation > mitosis and meiosis > sister chromatid separation > spindle assembly checkpoint machinery > mitotic checkpoint kinase (MPS1)

Organism: Cenchrus purpureus
Source: MapMan bin assignment (PLAZA 5.0)

Genes assigned to this bin (2):
- GWHGAORA051293
- GWHGAORA019332

Identifier: 13.3.4.5.6
Parent bin: Cell cycle organisation > mitosis and meiosis > sister chromatid separation > spindle assembly checkpoint machinery
